One subsystem of EMBL GEMs Vibrio tritonius JCM 16456, a genome-scale metabolic model of Vibrio tritonius JCM 16456: 55 reactions and 28 genes.
The model file names no subsystems; reactions are grouped by the subsystem or pathway that their identifiers have in BiGG, VMH, KEGG or MetaCyc, so a group may be only a fragment of its pathway.

reaction | equation | compartment | EC | gene rule | PMID
Acyl-CoA dehydrogenase (butanoyl-CoA) | Butanoyl-CoA + Flavin adenine dinucleotide oxidized <=> Crotonoyl-CoA + Flavin adenine dinucleotide reduced | cytosol | 1.3.99.3 | WP_068714051.1 | -
3-hydroxyacyl-CoA dehydratase (3-hydroxybutanoyl-CoA) | (S)-3-Hydroxybutanoyl-CoA <=> Crotonoyl-CoA + H2O | cytosol | 4.2.1.55 | WP_068714209.1 or WP_068715788.1 | -
Acyl-CoA dehydrogenase (hexanoyl-CoA) | Flavin adenine dinucleotide oxidized + Hexanoyl-CoA (n-C6:0CoA) <=> Flavin adenine dinucleotide reduced + Trans-Hex-2-enoyl-CoA | cytosol | 1.3.99.3 | WP_068714051.1 | -
3-hydroxyacyl-CoA dehydratase (3-hydroxyhexanoyl-CoA) | (S)-3-Hydroxyhexanoyl-CoA <=> H2O + Trans-Hex-2-enoyl-CoA | cytosol | 4.2.1.74 | WP_068714209.1 or WP_068715788.1 | -
Acyl-CoA dehydrogenase (octanoyl-CoA) | Flavin adenine dinucleotide oxidized + Octanoyl-CoA (n-C8:0CoA) <=> Flavin adenine dinucleotide reduced + Trans-Oct-2-enoyl-CoA | cytosol | 1.3.99.3 | WP_068714051.1 | -
3-hydroxyacyl-CoA dehydratase (3-hydroxyoctanoyl-CoA) | (S)-3-Hydroxyoctanoyl-CoA <=> H2O + Trans-Oct-2-enoyl-CoA | cytosol | 4.2.1.74 | WP_068714209.1 or WP_068715788.1 | -
Acyl-CoA dehydrogenase (dodecanoyl-CoA) | Dodecanoyl-CoA (n-C12:0CoA) + Flavin adenine dinucleotide oxidized => Trans-Dodec-2-enoyl-CoA + Flavin adenine dinucleotide reduced | cytosol | 1.3.99.3 | WP_068714051.1 | -
3-hydroxyacyl-CoA dehydratase (3-hydroxydodecanoyl-CoA) | (S)-3-Hydroxydodecanoyl-CoA <=> Trans-Dodec-2-enoyl-CoA + H2O | cytosol | 4.2.1.74 | WP_068714209.1 or WP_068715788.1 | -
Acyl-CoA dehydrogenase (tetradecanoyl-CoA) | Flavin adenine dinucleotide oxidized + Tetradecanoyl-CoA (n-C14:0CoA) <=> Flavin adenine dinucleotide reduced + Trans-Tetradec-2-enoyl-CoA | cytosol | 1.3.99.3 | WP_068714051.1 | -
3-cis-2-trans-enoyl-CoA isomerase | Tetradecenoyl-CoA (n-C14:1CoA) <=> Trans-Tetradec-2-enoyl-CoA | cytosol | 5.3.3.8 | WP_068714544.1 or WP_068715788.1 | -
3-hydroxyacyl-CoA dehydratase (3-hydroxytetradecanoyl-CoA) | (S)-3-Hydroxytetradecanoyl-CoA <=> H2O + Trans-Tetradec-2-enoyl-CoA | cytosol | 4.2.1.74 | WP_068714209.1 or WP_068715788.1 | -
Acyl-CoA dehydrogenase (octadecanoyl-CoA) | Flavin adenine dinucleotide oxidized + Stearoyl-CoA (n-C18:0CoA) <=> Flavin adenine dinucleotide reduced + Trans-Octadec-2-enoyl-CoA | cytosol | - | WP_068714051.1 | -
3-cis-2-trans-enoyl-CoA isomerase | Octadecenoyl-CoA (n-C18:1CoA) <=> Trans-Octadec-2-enoyl-CoA | cytosol | 5.3.3.8 | WP_068714544.1 or WP_068715788.1 | -
3-hydroxyacyl-CoA dehydratase (3-hydroxyoctadecanoyl-CoA) | (S)-3-Hydroxyoctadecanoyl-CoA <=> H2O + Trans-Octadec-2-enoyl-CoA | cytosol | 4.2.1.134 | WP_068714209.1 or WP_068715788.1 | -
3-cis-2-trans-enoyl-CoA isomerase | Hexadecenoyl-CoA (n-C16:1CoA) <=> Trans-Hexadec-2-enoyl-CoA | cytosol | 5.3.3.8 | WP_068714544.1 or WP_068715788.1 | -
Acyl-CoA dehydrogenase (hexadecanoyl-CoA) | Flavin adenine dinucleotide oxidized + Palmitoyl-CoA (n-C16:0CoA) <=> Flavin adenine dinucleotide reduced + Trans-Hexadec-2-enoyl-CoA | cytosol | 1.3.99.3 | WP_068714051.1 | -
3-hydroxyacyl-CoA dehydratase (3-hydroxyhexadecanoyl-CoA) | (S)-3-Hydroxyhexadecanoyl-CoA <=> H2O + Trans-Hexadec-2-enoyl-CoA | cytosol | 4.2.1.74 | WP_068714209.1 or WP_068715788.1 | -
Phosphatidic acid synthase (Ecoli) | Glycerol 3-phosphate + 0.14 Cis-hexadec-9-enoyl-[acyl-carrier protein] (n-C16:1) + 0.04 Myristoyl-ACP (n-C14:0ACP) + Cis-octadec-11-enoyl-[acyl-carrier protein] (n-C18:1) + 0.72 Palmitoyl-ACP (n-C16:0ACP) + 0.1 Cis-tetradec-7-enoyl-[acyl-carrier protein] (n-C14:1) => 2 Acyl carrier protein + 0.02 Phosphatidate (E.coli) | cytosol | - | WP_068715184.1 and WP_068715611.1 | -
Acetyl-CoA ACP transacylase | Acyl carrier protein + Acetyl-CoA <=> Acetyl-ACP + Coenzyme A | cytosol | 2.3.1.86 | WP_068712620.1 or WP_068712795.1 or WP_068718194.1 or WP_068718411.1 or (WP_014204679.1 and WP_068712795.1) | -
Beta-ketoacyl-ACP synthase | Acetyl-ACP + H+ + Malonyl-[acyl-carrier protein] => Acyl carrier protein + Acetoacetyl-ACP + CO2 | cytosol | 2.3.1.86 | WP_068712620.1 or WP_068715886.1 or WP_068718194.1 or WP_068718411.1 or (WP_068718194.1 and WP_068718411.1) | -
Malonyl-CoA-ACP transacylase | Acyl carrier protein + Malonyl-CoA <=> Coenzyme A + Malonyl-[acyl-carrier protein] | cytosol | 2.3.1.86 | WP_068712798.1 or WP_068713008.1 or (WP_014204679.1 and WP_068712798.1) | -
Beta-ketoacyl-ACP synthase (2) | Acetyl-CoA + H+ + Malonyl-[acyl-carrier protein] => Acetoacetyl-ACP + CO2 + Coenzyme A | cytosol | 2.3.1.180 | WP_068712795.1 or WP_068718194.1 or WP_068718411.1 or (WP_068718194.1 and WP_068718411.1) | -
3-hydroxy-myristoyl-ACP synthesis | Dodecanoyl-ACP (n-C12:0ACP) + 2 H+ + Malonyl-[acyl-carrier protein] + Nicotinamide adenine dinucleotide phosphate - reduced => (R)-3-Hydroxytetradecanoyl-[acyl-carrier protein] + Acyl carrier protein + CO2 + Nicotinamide adenine dinucleotide phosphate | cytosol | - | (WP_068712620.1 and WP_068715884.1) or (WP_068715884.1 and WP_068715886.1) or (WP_068718194.1 and WP_068718411.1 and WP_068718914.1) | -
Malonyl-ACP decarboxylase | H+ + Malonyl-[acyl-carrier protein] => Acetyl-ACP + CO2 | cytosol | 4.1.1.87 | WP_068712620.1 or WP_068718194.1 or WP_068718411.1 or (WP_068713014.1 and WP_082712220.1) | -
CDP-Diacylglycerol synthetase (Ecoli) | CTP + H+ + 0.02 Phosphatidate (E.coli) <=> Diphosphate + 0.02 CDPdiacylglycerol (E coli) | cytosol | - | WP_068712380.1 | -
Phosphatidylserine syntase (Ecoli) | L-Serine + 0.02 CDPdiacylglycerol (E coli) <=> CMP + H+ + 0.02 Phosphatidylserine (Ecoli) | cytosol | - | WP_068711683.1 | -
Phosphatidylserine decarboxylase (Ecoli) | H+ + 0.02 Phosphatidylserine (Ecoli) => CO2 + 0.02 Phosphatidylethanolamine (ecoli) | cytosol | 4.1.1.65 | WP_068711723.1 | -
Acetyl-CoA C-acetyltransferase | 2 Acetyl-CoA <=> Acetoacetyl-CoA + Coenzyme A | cytosol | 2.3.1.9 | WP_068714210.1 or WP_068715790.1 or WP_068718916.1 | -
3-hydroxyacyl-CoA dehydrogenase (acetoacetyl-CoA) | Acetoacetyl-CoA + H+ + Nicotinamide adenine dinucleotide - reduced <=> (S)-3-Hydroxybutanoyl-CoA + Nicotinamide adenine dinucleotide | cytosol | 1.1.1.35 | WP_068714209.1 or WP_068715788.1 | -
3-hydroxyacyl-CoA dehydrogenase (acetoacetyl-CoA) | (S)-3-Hydroxybutanoyl-CoA + Nicotinamide adenine dinucleotide => Acetoacetyl-CoA + H+ + Nicotinamide adenine dinucleotide - reduced | cytosol | 1.1.1.35 | WP_068714209.1 or WP_068714544.1 or WP_068715788.1 | -
3-ketoacyl-CoA thiolase | Acetoacetyl-CoA + Coenzyme A => 2 Acetyl-CoA | cytosol | 2.3.1.9 | WP_068714210.1 or WP_068715790.1 | -
Acetyl-CoA C-acyltransferase (butanoyl-CoA) (r) | Acetyl-CoA + Butanoyl-CoA <=> 3-Oxohexanoyl-CoA + Coenzyme A | cytosol | 2.3.1.9 | WP_068714210.1 or WP_068715790.1 or WP_068718916.1 | -
3-hydroxyacyl-CoA dehydrogenase (3-oxohexanoyl-CoA) | 3-Oxohexanoyl-CoA + H+ + Nicotinamide adenine dinucleotide - reduced <=> (S)-3-Hydroxyhexanoyl-CoA + Nicotinamide adenine dinucleotide | cytosol | 1.1.1.35 | WP_068714209.1 or WP_068715788.1 | -
3-hydroxyacyl-CoA dehydrogenase (3-oxohexanoyl-CoA) | (S)-3-Hydroxyhexanoyl-CoA + Nicotinamide adenine dinucleotide => 3-Oxohexanoyl-CoA + H+ + Nicotinamide adenine dinucleotide - reduced | cytosol | 1.1.1.35 | WP_068714209.1 or WP_068714544.1 or WP_068715788.1 | -
Acetyl-CoA C-acyltransferase (hexanoyl-CoA) (r) | Acetyl-CoA + Hexanoyl-CoA (n-C6:0CoA) <=> 3-Oxooctanoyl-CoA + Coenzyme A | cytosol | 2.3.1.9 | WP_068714210.1 or WP_068715790.1 | -
3-hydroxyacyl-CoA dehydrogenase (3-oxooctanoyl-CoA) | 3-Oxooctanoyl-CoA + H+ + Nicotinamide adenine dinucleotide - reduced <=> (S)-3-Hydroxyoctanoyl-CoA + Nicotinamide adenine dinucleotide | cytosol | 1.1.1.35 | WP_068714209.1 or WP_068715788.1 | -
3-hydroxyacyl-CoA dehydrogenase (3-oxooctanoyl-CoA) | (S)-3-Hydroxyoctanoyl-CoA + Nicotinamide adenine dinucleotide => 3-Oxooctanoyl-CoA + H+ + Nicotinamide adenine dinucleotide - reduced | cytosol | 1.1.1.35 | WP_068714209.1 or WP_068714544.1 or WP_068715788.1 | -
Acetyl-CoA C-acyltransferase (octanoyl-CoA) (r) | Acetyl-CoA + Octanoyl-CoA (n-C8:0CoA) <=> 3-Oxodecanoyl-CoA + Coenzyme A | cytosol | 2.3.1.9 | WP_068714210.1 or WP_068715790.1 | -
3-hydroxyacyl-CoA dehydrogenase (3-oxodecanoyl-CoA) | 3-Oxodecanoyl-CoA + H+ + Nicotinamide adenine dinucleotide - reduced <=> (S)-3-Hydroxydecanoyl-CoA + Nicotinamide adenine dinucleotide | cytosol | 1.1.1.35 | WP_068714209.1 or WP_068715788.1 | -
3-hydroxyacyl-CoA dehydratase (3-hydroxydecanoyl-CoA) | (S)-3-Hydroxydecanoyl-CoA <=> Trans-Dec-2-enoyl-CoA + H2O | cytosol | 4.2.1.74 | WP_068714209.1 or WP_068715788.1 | -
Acyl-CoA dehydrogenase (decanoyl-CoA) | Decanoyl-CoA (n-C10:0CoA) + Flavin adenine dinucleotide oxidized <=> Trans-Dec-2-enoyl-CoA + Flavin adenine dinucleotide reduced | cytosol | 1.3.99.3 | WP_068714051.1 | -
3-hydroxyacyl-CoA dehydrogenase (3-oxodecanoyl-CoA) | (S)-3-Hydroxydecanoyl-CoA + Nicotinamide adenine dinucleotide => 3-Oxodecanoyl-CoA + H+ + Nicotinamide adenine dinucleotide - reduced | cytosol | 1.1.1.35 | WP_068714209.1 or WP_068714544.1 or WP_068715788.1 | -
Acetyl-CoA C-acyltransferase (dodecanoyl-CoA) (r) | Acetyl-CoA + Dodecanoyl-CoA (n-C12:0CoA) <=> 3-Oxotetradecanoyl-CoA + Coenzyme A | cytosol | 2.3.1.9 | WP_068714210.1 or WP_068715790.1 | -
3-hydroxyacyl-CoA dehydrogenase (3-oxotetradecanoyl-CoA) | 3-Oxotetradecanoyl-CoA + H+ + Nicotinamide adenine dinucleotide - reduced <=> (S)-3-Hydroxytetradecanoyl-CoA + Nicotinamide adenine dinucleotide | cytosol | 1.1.1.35 | WP_068714209.1 or WP_068715788.1 | -
3-hydroxyacyl-CoA dehydrogenase (3-oxotetradecanoyl-CoA) | (S)-3-Hydroxytetradecanoyl-CoA + Nicotinamide adenine dinucleotide => 3-Oxotetradecanoyl-CoA + H+ + Nicotinamide adenine dinucleotide - reduced | cytosol | 1.1.1.35 | WP_068714209.1 or WP_068714544.1 or WP_068715788.1 | -
Acetyl-CoA C-acyltransferase (tetradecanoyl-CoA) (r) | Acetyl-CoA + Tetradecanoyl-CoA (n-C14:0CoA) <=> 3-Oxohexadecanoyl-CoA + Coenzyme A | cytosol | 2.3.1.9 | WP_068714210.1 or WP_068715790.1 | -
3-hydroxyacyl-CoA dehydrogenase (3-oxohexadecanoyl-CoA) | 3-Oxohexadecanoyl-CoA + H+ + Nicotinamide adenine dinucleotide - reduced <=> (S)-3-Hydroxyhexadecanoyl-CoA + Nicotinamide adenine dinucleotide | cytosol | 1.1.1.35 | WP_068714209.1 or WP_068715788.1 | -
3-hydroxyacyl-CoA dehydrogenase (3-oxohexadecanoyl-CoA) | (S)-3-Hydroxyhexadecanoyl-CoA + Nicotinamide adenine dinucleotide => 3-Oxohexadecanoyl-CoA + H+ + Nicotinamide adenine dinucleotide - reduced | cytosol | 1.1.1.35 | WP_068714209.1 or WP_068714544.1 or WP_068715788.1 | -
Acetyl-CoA acyltransferase (hexadecanoyl-CoA), (r) | 3-Oxooctadecanoyl-CoA + Coenzyme A <=> Acetyl-CoA + Palmitoyl-CoA (n-C16:0CoA) | cytosol | - | WP_068714210.1 or WP_068715790.1 | -
Acetyl-CoA carboxylase | Acetyl-CoA + ATP + Bicarbonate => ADP + H+ + Malonyl-CoA + Phosphate | cytosol | 6.4.1.2 | WP_068711651.1 and WP_068711653.1 and WP_068712401.1 and WP_068714261.1 | -
Acetyl-CoA C-acyltransferase (decanoyl-CoA) (r) | 3-Oxododecanoyl-CoA + Coenzyme A => Acetyl-CoA + Decanoyl-CoA (n-C10:0CoA) | cytosol | 2.3.1.9 | WP_068714210.1 or WP_068715790.1 | -
3-hydroxyacyl-CoA dehydrogenase (3-oxododecanoyl-CoA) | 3-Oxododecanoyl-CoA + H+ + Nicotinamide adenine dinucleotide - reduced <=> (S)-3-Hydroxydodecanoyl-CoA + Nicotinamide adenine dinucleotide | cytosol | 1.1.1.35 | WP_068714209.1 or WP_068715788.1 | -
3-hydroxyacyl-CoA dehydrogenase (3-oxododecanoyl-CoA) | (S)-3-Hydroxydodecanoyl-CoA + Nicotinamide adenine dinucleotide => 3-Oxododecanoyl-CoA + H+ + Nicotinamide adenine dinucleotide - reduced | cytosol | 1.1.1.35 | WP_068714209.1 or WP_068714544.1 or WP_068715788.1 | -
3-hydroxyacyl-CoA dehydrogenase (3-oxooctadecanoyl-CoA), peroxisomal | 3-Oxooctadecanoyl-CoA + H+ + Nicotinamide adenine dinucleotide - reduced <=> (S)-3-Hydroxyoctadecanoyl-CoA + Nicotinamide adenine dinucleotide | cytosol | 1.1.1.35 | WP_068714209.1 or WP_068715788.1 | -
3-hydroxyacyl-CoA dehydrogenase (3-oxooctadecanoyl-CoA) | (S)-3-Hydroxyoctadecanoyl-CoA + Nicotinamide adenine dinucleotide => 3-Oxooctadecanoyl-CoA + H+ + Nicotinamide adenine dinucleotide - reduced | cytosol | 1.1.1.35 | WP_068714209.1 or WP_068714544.1 or WP_068715788.1 | -

Subsystem: Membrane Lipid Metabolism